A KEGG organism pathway
Organism: Stanieria sp. NIES-3757 (Prokaryotes > Bacteria > Cyanobacteriota > Stanieria)
The steps and any description are KEGG's general ones. This genome's genes are matched to them by orthology.

Reaction sequence 1
1) Acetyl-[acyl-carrier protein] + Malonyl-[acyl-carrier protein] => Acetoacetyl-[acp]. Acetyl-[acyl-carrier protein] + Malonyl-[acyl-carrier protein] <=> Acetoacetyl-[acp] + CO2 + Acyl-carrier protein (R04355, EC 2.3.1.179). Catalysed by 3-oxoacyl-[acyl-carrier-protein] synthase II: STA3757_03220, STA3757_44430.
2) Acetoacetyl-[acp] <=> (3R)-3-Hydroxybutanoyl-[acyl-carrier protein]. (3R)-3-Hydroxybutanoyl-[acyl-carrier protein] + NADP+ <=> Acetoacetyl-[acp] + NADPH + H+ (R04533, EC 1.1.1.100). Catalysed by 3-oxoacyl-[acyl-carrier protein] reductase: fabG (STA3757_15420).
3) (3R)-3-Hydroxybutanoyl-[acyl-carrier protein] <=> But-2-enoyl-[acyl-carrier protein]. (3R)-3-Hydroxybutanoyl-[acyl-carrier protein] <=> But-2-enoyl-[acyl-carrier protein] + H2O (R04428, EC 4.2.1.59). Catalysed by 3-hydroxyacyl-[acyl-carrier-protein] dehydratase: STA3757_02920.
4) But-2-enoyl-[acyl-carrier protein] <=> Butyryl-[acp]. Butyryl-[acp] + NAD+ <=> But-2-enoyl-[acyl-carrier protein] + NADH + H+ (R04429, EC 1.3.1.9). Catalysed by enoyl-[acyl-carrier protein] reductase I: envM (STA3757_16180). Alternatively: Butyryl-[acp] + NADP+ <=> But-2-enoyl-[acyl-carrier protein] + NADPH + H+ (R04430, EC 1.3.1.10). Catalysed by enoyl-[acyl-carrier protein] reductase I: envM.
5) Butyryl-[acp] + Malonyl-[acyl-carrier protein] => 3-Oxohexanoyl-[acp]. Butyryl-[acp] + Malonyl-[acyl-carrier protein] <=> 3-Oxohexanoyl-[acp] + CO2 + Acyl-carrier protein (R04952, EC 2.3.1.179). Catalysed by 3-oxoacyl-[acyl-carrier-protein] synthase II: STA3757_03220, STA3757_44430.
6) 3-Oxohexanoyl-[acp] <=> (3R)-3-Hydroxyhexanoyl-[acyl-carrier protein]. (3R)-3-Hydroxyhexanoyl-[acyl-carrier protein] + NADP+ <=> 3-Oxohexanoyl-[acp] + NADPH + H+ (R04953, EC 1.1.1.100). Catalysed by 3-oxoacyl-[acyl-carrier protein] reductase: fabG.
7) (3R)-3-Hydroxyhexanoyl-[acyl-carrier protein] <=> trans-Hex-2-enoyl-[acp]. (3R)-3-Hydroxyhexanoyl-[acyl-carrier protein] <=> trans-Hex-2-enoyl-[acp] + H2O (R04954, EC 4.2.1.59). Catalysed by 3-hydroxyacyl-[acyl-carrier-protein] dehydratase: STA3757_02920.
8) trans-Hex-2-enoyl-[acp] <=> Hexanoyl-[acp]. Hexanoyl-[acp] + NAD+ <=> trans-Hex-2-enoyl-[acp] + NADH + H+ (R04955, EC 1.3.1.9). Catalysed by enoyl-[acyl-carrier protein] reductase I: envM. Alternatively: Hexanoyl-[acp] + NADP+ <=> trans-Hex-2-enoyl-[acp] + NADPH + H+ (R04956, EC 1.3.1.10). Catalysed by enoyl-[acyl-carrier protein] reductase I: envM.
9) Hexanoyl-[acp] + Malonyl-[acyl-carrier protein] => 3-Oxooctanoyl-[acp]. Hexanoyl-[acp] + Malonyl-[acyl-carrier protein] <=> 3-Oxooctanoyl-[acp] + CO2 + Acyl-carrier protein (R04957, EC 2.3.1.179). Catalysed by 3-oxoacyl-[acyl-carrier-protein] synthase II: STA3757_03220, STA3757_44430.
10) 3-Oxooctanoyl-[acp] <=> (3R)-3-Hydroxyoctanoyl-[acyl-carrier protein]. (3R)-3-Hydroxyoctanoyl-[acyl-carrier protein] + NADP+ <=> 3-Oxooctanoyl-[acp] + NADPH + H+ (R04536, EC 1.1.1.100). Catalysed by 3-oxoacyl-[acyl-carrier protein] reductase: fabG.
11) (3R)-3-Hydroxyoctanoyl-[acyl-carrier protein] <=> trans-Oct-2-enoyl-[acp]. (3R)-3-Hydroxyoctanoyl-[acyl-carrier protein] <=> trans-Oct-2-enoyl-[acp] + H2O (R04537, EC 4.2.1.59). Catalysed by 3-hydroxyacyl-[acyl-carrier-protein] dehydratase: STA3757_02920.
12) trans-Oct-2-enoyl-[acp] <=> Octanoyl-[acp]. Octanoyl-[acp] + NAD+ <=> trans-Oct-2-enoyl-[acp] + NADH + H+ (R04958, EC 1.3.1.9). Catalysed by enoyl-[acyl-carrier protein] reductase I: envM. Alternatively: Octanoyl-[acp] + NADP+ <=> trans-Oct-2-enoyl-[acp] + NADPH + H+ (R04959, EC 1.3.1.10). Catalysed by enoyl-[acyl-carrier protein] reductase I: envM.
13) Octanoyl-[acp] + Malonyl-[acyl-carrier protein] => 3-Oxodecanoyl-[acp]. Octanoyl-[acp] + Malonyl-[acyl-carrier protein] <=> 3-Oxodecanoyl-[acp] + CO2 + Acyl-carrier protein (R04960, EC 2.3.1.179). Catalysed by 3-oxoacyl-[acyl-carrier-protein] synthase II: STA3757_03220, STA3757_44430.
14) 3-Oxodecanoyl-[acp] <=> (3R)-3-Hydroxydecanoyl-[acyl-carrier protein]. (3R)-3-Hydroxydecanoyl-[acyl-carrier protein] + NADP+ <=> 3-Oxodecanoyl-[acp] + NADPH (R04534, EC 1.1.1.100). Catalysed by 3-oxoacyl-[acyl-carrier protein] reductase: fabG.
15) (3R)-3-Hydroxydecanoyl-[acyl-carrier protein] <=> trans-Dec-2-enoyl-[acp]. (3R)-3-Hydroxydecanoyl-[acyl-carrier protein] <=> trans-Dec-2-enoyl-[acp] + H2O (R04535, EC 4.2.1.59). Catalysed by 3-hydroxyacyl-[acyl-carrier-protein] dehydratase: STA3757_02920.
16) trans-Dec-2-enoyl-[acp] <=> Decanoyl-[acp]. Decanoyl-[acp] + NAD+ <=> trans-Dec-2-enoyl-[acp] + NADH + H+ (R04961, EC 1.3.1.9). Catalysed by enoyl-[acyl-carrier protein] reductase I: envM. Alternatively: Decanoyl-[acp] + NADP+ <=> trans-Dec-2-enoyl-[acp] + NADPH + H+ (R04962, EC 1.3.1.10). Catalysed by enoyl-[acyl-carrier protein] reductase I: envM.
17) Decanoyl-[acp] + Malonyl-[acyl-carrier protein] => 3-Oxododecanoyl-[acp]. Decanoyl-[acp] + Malonyl-[acyl-carrier protein] <=> 3-Oxododecanoyl-[acp] + CO2 + Acyl-carrier protein (R04963, EC 2.3.1.179). Catalysed by 3-oxoacyl-[acyl-carrier-protein] synthase II: STA3757_03220, STA3757_44430.
18) 3-Oxododecanoyl-[acp] <=> (3R)-3-Hydroxydodecanoyl-[acyl-carrier protein]. (3R)-3-Hydroxydodecanoyl-[acyl-carrier protein] + NADP+ <=> 3-Oxododecanoyl-[acp] + NADPH + H+ (R04964, EC 1.1.1.100). Catalysed by 3-oxoacyl-[acyl-carrier protein] reductase: fabG.
19) (3R)-3-Hydroxydodecanoyl-[acyl-carrier protein] <=> trans-Dodec-2-enoyl-[acp]. (3R)-3-Hydroxydodecanoyl-[acyl-carrier protein] <=> trans-Dodec-2-enoyl-[acp] + H2O (R04965, EC 4.2.1.59). Catalysed by 3-hydroxyacyl-[acyl-carrier-protein] dehydratase: STA3757_02920.
20) trans-Dodec-2-enoyl-[acp] <=> Dodecanoyl-[acyl-carrier protein]. Dodecanoyl-[acyl-carrier protein] + NAD+ <=> trans-Dodec-2-enoyl-[acp] + NADH + H+ (R04724, EC 1.3.1.9). Catalysed by enoyl-[acyl-carrier protein] reductase I: envM. Alternatively: Dodecanoyl-[acyl-carrier protein] + NADP+ <=> trans-Dodec-2-enoyl-[acp] + NADPH + H+ (R04725, EC 1.3.1.10). Catalysed by enoyl-[acyl-carrier protein] reductase I: envM.
21) Dodecanoyl-[acyl-carrier protein] + Malonyl-[acyl-carrier protein] => 3-Oxotetradecanoyl-[acp]. Dodecanoyl-[acyl-carrier protein] + Malonyl-[acyl-carrier protein] <=> 3-Oxotetradecanoyl-[acp] + CO2 + Acyl-carrier protein (R04726, EC 2.3.1.179). Catalysed by 3-oxoacyl-[acyl-carrier-protein] synthase II: STA3757_03220, STA3757_44430.
22) 3-Oxotetradecanoyl-[acp] <=> (3R)-3-Hydroxytetradecanoyl-[acyl-carrier protein]. (3R)-3-Hydroxytetradecanoyl-[acyl-carrier protein] + NADP+ <=> 3-Oxotetradecanoyl-[acp] + NADPH + H+ (R04566, EC 1.1.1.100). Catalysed by 3-oxoacyl-[acyl-carrier protein] reductase: fabG.
23) (3R)-3-Hydroxytetradecanoyl-[acyl-carrier protein] <=> trans-Tetradec-2-enoyl-[acp]. (3R)-3-Hydroxytetradecanoyl-[acyl-carrier protein] <=> trans-Tetradec-2-enoyl-[acp] + H2O (R04568, EC 4.2.1.59). Catalysed by 3-hydroxyacyl-[acyl-carrier-protein] dehydratase: STA3757_02920.
24) trans-Tetradec-2-enoyl-[acp] <=> Tetradecanoyl-[acp]. Tetradecanoyl-[acp] + NAD+ <=> trans-Tetradec-2-enoyl-[acp] + NADH + H+ (R04966, EC 1.3.1.9). Catalysed by enoyl-[acyl-carrier protein] reductase I: envM. Alternatively: Tetradecanoyl-[acp] + NADP+ <=> trans-Tetradec-2-enoyl-[acp] + NADPH + H+ (R04967, EC 1.3.1.10). Catalysed by enoyl-[acyl-carrier protein] reductase I: envM.
25) Tetradecanoyl-[acp] + Malonyl-[acyl-carrier protein] => 3-Oxohexadecanoyl-[acp]. Tetradecanoyl-[acp] + Malonyl-[acyl-carrier protein] <=> 3-Oxohexadecanoyl-[acp] + CO2 + Acyl-carrier protein (R04968, EC 2.3.1.179). Catalysed by 3-oxoacyl-[acyl-carrier-protein] synthase II: STA3757_03220, STA3757_44430.
26) 3-Oxohexadecanoyl-[acp] <=> (3R)-3-Hydroxypalmitoyl-[acyl-carrier protein]. (3R)-3-Hydroxypalmitoyl-[acyl-carrier protein] + NADP+ <=> 3-Oxohexadecanoyl-[acp] + NADPH + H+ (R04543, EC 1.1.1.100). Catalysed by 3-oxoacyl-[acyl-carrier protein] reductase: fabG.
27) (3R)-3-Hydroxypalmitoyl-[acyl-carrier protein] <=> trans-Hexadec-2-enoyl-[acp]. (3R)-3-Hydroxypalmitoyl-[acyl-carrier protein] <=> trans-Hexadec-2-enoyl-[acp] + H2O (R04544, EC 4.2.1.59). Catalysed by 3-hydroxyacyl-[acyl-carrier-protein] dehydratase: STA3757_02920.
28) trans-Hexadec-2-enoyl-[acp] <=> Hexadecanoyl-[acp]. Hexadecanoyl-[acp] + NAD+ <=> trans-Hexadec-2-enoyl-[acp] + NADH + H+ (R04969, EC 1.3.1.9). Catalysed by enoyl-[acyl-carrier protein] reductase I: envM. Alternatively: Hexadecanoyl-[acp] + NADP+ <=> trans-Hexadec-2-enoyl-[acp] + NADPH + H+ (R04970, EC 1.3.1.10). Catalysed by enoyl-[acyl-carrier protein] reductase I: envM.

Reaction sequence 2 (genes listed for only part of it)
1) Acetyl-CoA <=> Malonyl-CoA. ATP + Acetyl-CoA + HCO3- <=> ADP + Orthophosphate + Malonyl-CoA (R00742, EC 6.4.1.2). Catalysed by acetyl-CoA carboxylase, biotin carboxylase subunit: STA3757_25210; acetyl-CoA carboxylase carboxyl transferase subunit alpha: STA3757_02860; acetyl-CoA carboxylase carboxyl transferase subunit beta: STA3757_36900; acetyl-CoA carboxylase biotin carboxyl carrier protein: STA3757_25060.
2) Malonyl-CoA => Malonyl-[acyl-carrier protein]. Malonyl-CoA + Acyl-carrier protein <=> CoA + Malonyl-[acyl-carrier protein] (R01626, EC 2.3.1.39). Catalysed by [acyl-carrier-protein] S-malonyltransferase: STA3757_47020.
3) From the substrate of step 1: Acetyl-CoA => Acetyl-[acyl-carrier protein]. Reaction R01624. No gene is listed for this step.
4) Acetyl-[acyl-carrier protein] + Malonyl-[acyl-carrier protein] => Acetoacetyl-[acp]. Reaction R04355 (STA3757_03220, STA3757_44430), as in step 1 of reaction sequence 1.
- Alternative to steps 3-4: Acetyl-CoA + Malonyl-[acyl-carrier protein] => Acetoacetyl-[acp]. Acetyl-CoA + Malonyl-[acyl-carrier protein] <=> Acetoacetyl-[acp] + CoA + CO2 (R10707, EC 2.3.1.180). Catalysed by 3-oxoacyl-[acyl-carrier-protein] synthase III: STA3757_47010.

Further reactions
- Hexadecanoic acid => Palmitoyl-CoA. ATP + Hexadecanoic acid + CoA <=> AMP + Palmitoyl-CoA + Diphosphate (R01280, EC 6.2.1.3). Catalysed by long-chain-fatty-acid---CoA ligase: STA3757_22260, STA3757_43360.
- Acyl-[acyl-carrier protein] + Malonyl-[acyl-carrier protein] => 3-Oxoacyl-[acyl-carrier protein]. Acyl-[acyl-carrier protein] + Malonyl-[acyl-carrier protein] <=> 3-Oxoacyl-[acyl-carrier protein] + CO2 + Acyl-carrier protein (R02768, EC 2.3.1.179). Catalysed by 3-oxoacyl-[acyl-carrier-protein] synthase II: STA3757_03220, STA3757_44430.
- 3-Oxoacyl-[acyl-carrier protein] <=> (3R)-3-Hydroxyacyl-[acyl-carrier protein]. (3R)-3-Hydroxyacyl-[acyl-carrier protein] + NADP+ <=> 3-Oxoacyl-[acyl-carrier protein] + NADPH + H+ (R02767, EC 1.1.1.100). Catalysed by 3-oxoacyl-[acyl-carrier protein] reductase: fabG.
- (3R)-3-Hydroxyacyl-[acyl-carrier protein] <=> trans-2,3-Dehydroacyl-[acyl-carrier protein]. (3R)-3-Hydroxyacyl-[acyl-carrier protein] <=> trans-2,3-Dehydroacyl-[acyl-carrier protein] + H2O (R10208, EC 4.2.1.59). Catalysed by 3-hydroxyacyl-[acyl-carrier-protein] dehydratase: STA3757_02920.
- trans-2,3-Dehydroacyl-[acyl-carrier protein] <=> Acyl-[acyl-carrier protein]. Acyl-[acyl-carrier protein] + NAD+ <=> trans-2,3-Dehydroacyl-[acyl-carrier protein] + NADH + H+ (R01403, EC 1.3.1.9). Catalysed by enoyl-[acyl-carrier protein] reductase I: envM.
- trans-2,3-Dehydroacyl-[acyl-carrier protein] <=> Acyl-[acyl-carrier protein]. Acyl-[acyl-carrier protein] + NADP+ <=> trans-2,3-Dehydroacyl-[acyl-carrier protein] + NADPH + H+ (R01404, EC 1.3.1.10). Catalysed by enoyl-[acyl-carrier protein] reductase I: envM.
- Hexadecanoyl-[acp] + Malonyl-[acyl-carrier protein] => 3-Oxostearoyl-[acp]. Hexadecanoyl-[acp] + Malonyl-[acyl-carrier protein] <=> 3-Oxostearoyl-[acp] + Acyl-carrier protein + CO2 (R07762, EC 2.3.1.179). Catalysed by 3-oxoacyl-[acyl-carrier-protein] synthase II: STA3757_03220, STA3757_44430.
- 3-Oxostearoyl-[acp] <=> (3R)-3-Hydroxyoctadecanoyl-[acyl-carrier protein]. 3-Oxostearoyl-[acp] + NADPH + H+ <=> (3R)-3-Hydroxyoctadecanoyl-[acyl-carrier protein] + NADP+ (R07763, EC 1.1.1.100). Catalysed by 3-oxoacyl-[acyl-carrier protein] reductase: fabG.
- (3R)-3-Hydroxyoctadecanoyl-[acyl-carrier protein] <=> (2E)-Octadecenoyl-[acp]. (3R)-3-Hydroxyoctadecanoyl-[acyl-carrier protein] <=> (2E)-Octadecenoyl-[acp] + H2O (R07764, EC 2.3.1.-, 4.2.1.-). Catalysed by 3-hydroxyacyl-[acyl-carrier-protein] dehydratase: STA3757_02920.
- (2E)-Octadecenoyl-[acp] <=> Octadecanoyl-[acyl-carrier protein]. (2E)-Octadecenoyl-[acp] + NADH + H+ <=> Octadecanoyl-[acyl-carrier protein] + NAD+ (R07765, EC 1.3.1.9). Catalysed by enoyl-[acyl-carrier protein] reductase I: envM.
- Long-chain fatty acid => Long-chain acyl-CoA. ATP + Long-chain fatty acid + CoA <=> AMP + Diphosphate + Long-chain acyl-CoA (R00390, EC 6.2.1.3). Catalysed by long-chain-fatty-acid---CoA ligase: STA3757_22260, STA3757_43360.

Compounds on the reference map, across all species
Acetyl-CoA; Malonyl-CoA; Palmitoyl-CoA; Acyl-[acyl-carrier protein]; Acyl-carrier protein; Hexadecanoic acid; Malonate; Long-chain fatty acid; 3-Oxoacyl-[acyl-carrier protein]; trans-2,3-Dehydroacyl-[acyl-carrier protein]; (9Z)-Octadecenoic acid; Oleoyl-[acyl-carrier protein]; Malonyl-[acyl-carrier protein]; (3R)-3-Hydroxyacyl-[acyl-carrier protein]; Octadecanoic acid; Decanoic acid; Dodecanoic acid; Long-chain acyl-CoA; Acetyl-[acyl-carrier protein]; Octadecanoyl-[acyl-carrier protein]; cis-Dec-3-enoyl-[acp]; But-2-enoyl-[acyl-carrier protein]; (3R)-3-Hydroxybutanoyl-[acyl-carrier protein]; (3R)-3-Hydroxydecanoyl-[acyl-carrier protein]; (3R)-3-Hydroxyoctanoyl-[acyl-carrier protein]; (3R)-3-Hydroxypalmitoyl-[acyl-carrier protein]; (3R)-3-Hydroxytetradecanoyl-[acyl-carrier protein]; Dodecanoyl-[acyl-carrier protein]; Acetoacetyl-[acp]; Butyryl-[acp]; 3-Oxohexanoyl-[acp]; (3R)-3-Hydroxyhexanoyl-[acyl-carrier protein]; trans-Hex-2-enoyl-[acp]; Hexanoyl-[acp]; 3-Oxooctanoyl-[acp]; trans-Oct-2-enoyl-[acp]; Octanoyl-[acp]; 3-Oxodecanoyl-[acp]; trans-Dec-2-enoyl-[acp]; Decanoyl-[acp]; 3-Oxododecanoyl-[acp]; (3R)-3-Hydroxydodecanoyl-[acyl-carrier protein]; trans-Dodec-2-enoyl-[acp]; 3-Oxotetradecanoyl-[acp]; trans-Tetradec-2-enoyl-[acp]; Tetradecanoyl-[acp]; 3-Oxohexadecanoyl-[acp]; trans-Hexadec-2-enoyl-[acp]; Hexadecanoyl-[acp]; Octanoic acid; Tetradecanoic acid; (9Z)-Hexadecenoic acid; 3-Oxostearoyl-[acp]; (3R)-3-Hydroxyoctadecanoyl-[acyl-carrier protein]; (2E)-Octadecenoyl-[acp]; Hexadecenoyl-[acyl-carrier protein]; Long-chain acyl-[acyl-carrier protein]; n-7 Unsaturated acyl-[acyl-carrier protein]

This pathway is Fatty acid biosynthesis - Stanieria sp. NIES-3757.
KEGG pathway stan00061
Class: Metabolism > Lipid metabolism

Modules complete in this genome
- beta-Oxidation, acyl-CoA synthesis (M00086)
- Fatty acid biosynthesis, initiation (M00082)
- Fatty acid biosynthesis, elongation (M00083)

Related pathways
- Citrate cycle (TCA cycle); Fatty acid degradation; beta-Alanine metabolism; Glycerolipid metabolism; Glycerophospholipid metabolism; Pyruvate metabolism; Lipoic acid metabolism
